L-lysine biosynthesis via DAP pathway in Pseudooceanicola sediminis

Class: Amino-acid biosynthesis. Proteins placed by automatic annotation (unreviewed entries).

Sub-pathway: (S)-tetrahydrodipicolinate from L-aspartate
Step 1 of 4: aspartate kinase (EC 2.7.2.4). Genes: DL237_04995 (A0A399J3W2)
  L-aspartate + ATP = 4-phospho-L-aspartate + ADP [RHEA:23776]
Step 2 of 4: aspartate-semialdehyde dehydrogenase (EC 1.2.1.11). Genes: asd (DL237_16660, A0A399IYI7)
  L-aspartate 4-semialdehyde + phosphate + NADP(+) = 4-phospho-L-aspartate + NADPH + H(+) [RHEA:24284]
Step 3 of 4: 4-hydroxy-tetrahydrodipicolinate synthase (EC 4.3.3.7). Genes: dapA (DL237_01930, A0A399J4C9)
  L-aspartate 4-semialdehyde + pyruvate = (2S,4S)-4-hydroxy-2,3,4,5-tetrahydrodipicolinate + H2O + H(+) [RHEA:34171]
Step 4 of 4: 4-hydroxy-tetrahydrodipicolinate reductase (EC 1.17.1.8). Genes: dapB (DL237_12405, A0A399J336)
  (S)-2,3,4,5-tetrahydrodipicolinate + NADP(+) + H2O = (2S,4S)-4-hydroxy-2,3,4,5-tetrahydrodipicolinate + NADPH + H(+) [RHEA:35331]
  (S)-2,3,4,5-tetrahydrodipicolinate + NAD(+) + H2O = (2S,4S)-4-hydroxy-2,3,4,5-tetrahydrodipicolinate + NADH + H(+) [RHEA:35323]

Sub-pathway: LL-2,6-diaminopimelate from (S)-tetrahydrodipicolinate (succinylase route)
Step 1 of 3: 2,3,4,5-tetrahydropyridine-2,6-dicarboxylate N-succinyltransferase (EC 2.3.1.117). Genes: dapD (DL237_12200, A0A399IZ50)
  (S)-2,3,4,5-tetrahydrodipicolinate + succinyl-CoA + H2O = (S)-2-succinylamino-6-oxoheptanedioate + CoA [RHEA:17325]
Step 3 of 3: succinyl-diaminopimelate desuccinylase (EC 3.5.1.18). Genes: dapE (DL237_12175, A0A399J643)
  N-succinyl-(2S,6S)-2,6-diaminopimelate + H2O = (2S,6S)-2,6-diaminopimelate + succinate [RHEA:22608]

Sub-pathway: DL-2,6-diaminopimelate from LL-2,6-diaminopimelate
Step 1 of 1: diaminopimelate epimerase (EC 5.1.1.7). Genes: dapF (DL237_02385, A0A399J4S4)
  (2S,6S)-2,6-diaminopimelate = meso-2,6-diaminopimelate [RHEA:15393]

Sub-pathway: L-lysine from DL-2,6-diaminopimelate
Step 1 of 1: diaminopimelate decarboxylase (EC 4.1.1.20). Genes: lysA (DL237_07225, A0A399J9U3)
  meso-2,6-diaminopimelate + H(+) = L-lysine + CO2 [RHEA:15101]
